Gut microbiome atlas model msp_2000: Vitamin B6 metabolism
Organism: unclassified Phascolarctobacterium (metagenomic species pangenome msp_2000)
4 reactions.
The model file names no subsystems; reactions are grouped by the subsystem or pathway that their identifiers have in BiGG, VMH, KEGG or MetaCyc, so a group may be only a fragment of its pathway.

- ATP + Pyridoxal → ADP + Pyridoxal phosphate in the cytosol. ATP:pyridoxal 5'-phosphotransferase (EC 2.7.1.35), no gene assigned.
- ATP + Pyridoxol → ADP + Pyridoxine phosphate in the cytosol. ATP:pyridoxal 5'-phosphotransferase (EC 2.7.1.35), no gene assigned.
- ATP + PM → ADP + Pyridoxamine phosphate in the cytosol. ATP:pyridoxal 5'-phosphotransferase (EC 2.7.1.35), no gene assigned.
- H2O + 4-(Phosphonooxy)-threonine → Phosphate + H+ + 4-Hydroxy-L-threonine in the cytosol. O-Phospho-4-hydroxy-L-threonine phospho-lyase (adding water) (EC 4.2.3.1), no gene assigned.